Biosynthesis of various plant secondary metabolites - Thermomonas aquatica
KEGG pathway thes00999
Organism: Thermomonas aquatica (Prokaryotes > Bacteria > other Gammaproteobacteria > Thermomonas)
Derived from the reference map by orthology, which does not show that the pathway is active here.
Class: Metabolism > Biosynthesis of other secondary metabolites

## Reactions
  L-Methionine => S-Adenosyl-L-methionine. Orthophosphate + Diphosphate + S-Adenosyl-L-methionine <=> ATP + L-Methionine + H2O (R00177, EC 2.5.1.6). Catalysed by S-adenosylmethionine synthetase: FHQ07_11365.
  cis-beta-D-Glucosyl-2-hydroxycinnamate => cis-2-Hydroxycinnamate. cis-beta-D-Glucosyl-2-hydroxycinnamate + H2O <=> cis-2-Hydroxycinnamate + D-Glucose (R04998, EC 3.2.1.21). Catalysed by beta-glucosidase: FHQ07_01520.
  3-Dehydroshikimate => 3,5-Dehydroshikimate. 3-Dehydroshikimate + NADP+ <=> 3,5-Dehydroshikimate + NADPH + H+ (R12885, EC 1.1.1.25). Catalysed by shikimate dehydrogenase: aroE (FHQ07_09155).
